A KEGG organism pathway
Organism: Kordia sp. SMS9 (Prokaryotes > Bacteria > Bacteroidota > Kordia)
The steps and any description are KEGG's general ones. This genome's genes are matched to them by orthology.

Reaction sequence 1
(1) D-Fructose 6-phosphate + D-Glyceraldehyde 3-phosphate <=> D-Erythrose 4-phosphate + D-Xylulose 5-phosphate (R01067, EC 2.2.1.1). Catalysed by transketolase: dxs (KORDIASMS9_03116), tkt (KORDIASMS9_03117).
(2) D-Erythrose 4-phosphate + D-Fructose 6-phosphate <=> Sedoheptulose 7-phosphate + D-Glyceraldehyde 3-phosphate. Sedoheptulose 7-phosphate + D-Glyceraldehyde 3-phosphate <=> D-Erythrose 4-phosphate + D-Fructose 6-phosphate (R08575, EC 2.2.1.2). Catalysed by transaldolase: tal (KORDIASMS9_03500).
(3) Sedoheptulose 7-phosphate + D-Glyceraldehyde 3-phosphate <=> D-Ribose 5-phosphate + D-Xylulose 5-phosphate (R01641, EC 2.2.1.1). Catalysed by transketolase: dxs, tkt.
(4) D-Xylulose 5-phosphate <=> D-Ribulose 5-phosphate. D-Ribulose 5-phosphate <=> D-Xylulose 5-phosphate (R01529, EC 5.1.3.1). Catalysed by ribulose-phosphate 3-epimerase: rpe (KORDIASMS9_02114).
(5) D-Ribulose 5-phosphate <=> D-Ribose 5-phosphate. D-Ribose 5-phosphate <=> D-Ribulose 5-phosphate (R01056, EC 5.3.1.6). Catalysed by ribose 5-phosphate isomerase B: rpiB (KORDIASMS9_01112).

Reaction sequence 2 (genes listed for only part of it)
(1) beta-D-Glucose 6-phosphate => D-Glucono-1,5-lactone 6-phosphate. Reaction R02736 or R10907. No gene is listed for this step.
(2) D-Glucono-1,5-lactone 6-phosphate => 6-Phospho-D-gluconate. Reaction R02035. No gene is listed for this step.
(3) 6-Phospho-D-gluconate => D-Ribulose 5-phosphate. Reaction R01528 or R10221. No gene is listed for this step.
(4) D-Ribulose 5-phosphate <=> D-Xylulose 5-phosphate. Reaction R01529 (rpe), as in step 4 of reaction sequence 1.
(5) From the product of step 3: D-Ribulose 5-phosphate <=> D-Ribose 5-phosphate. Reaction R01056 (rpiB), as in step 5 of reaction sequence 1.
(6) D-Ribose 5-phosphate + D-Xylulose 5-phosphate <=> Sedoheptulose 7-phosphate + D-Glyceraldehyde 3-phosphate. Reaction R01641 (dxs, tkt), as in step 3 of reaction sequence 1.
(7) Sedoheptulose 7-phosphate + D-Glyceraldehyde 3-phosphate <=> D-Erythrose 4-phosphate + D-Fructose 6-phosphate. Reaction R08575 (tal), as in step 2 of reaction sequence 1.
(8) D-Erythrose 4-phosphate + D-Xylulose 5-phosphate <=> D-Fructose 6-phosphate + D-Glyceraldehyde 3-phosphate. Reaction R01067 (dxs, tkt), as in step 1 of reaction sequence 1.
(9) D-Fructose 6-phosphate <=> alpha-D-Glucose 6-phosphate. alpha-D-Glucose 6-phosphate <=> D-Fructose 6-phosphate (R13199, EC 5.3.1.9). Catalysed by glucose-6-phosphate isomerase: pgi (KORDIASMS9_00866).
(10) alpha-D-Glucose 6-phosphate <=> beta-D-Glucose 6-phosphate (R02739, EC 5.3.1.9). Catalysed by glucose-6-phosphate isomerase: pgi.

Reaction sequence 3 (genes listed for only part of it)
(1) D-Ribulose 5-phosphate + Formaldehyde <=> D-arabino-Hex-3-ulose 6-phosphate. Reaction R05338. No gene is listed for this step.
(2) D-arabino-Hex-3-ulose 6-phosphate <=> D-Fructose 6-phosphate. Reaction R05339. No gene is listed for this step.
(3) D-Fructose 6-phosphate => D-Fructose 1,6-bisphosphate. ATP + D-Fructose 6-phosphate <=> ADP + D-Fructose 1,6-bisphosphate (R00756, EC 2.7.1.11). Catalysed by 6-phosphofructokinase 1: pfkA (KORDIASMS9_04172).
(4) D-Fructose 1,6-bisphosphate <=> D-Glyceraldehyde 3-phosphate. D-Fructose 1,6-bisphosphate <=> Glycerone phosphate + D-Glyceraldehyde 3-phosphate (R01068, EC 4.1.2.13). Catalysed by fructose-bisphosphate aldolase, class II: fbaA (KORDIASMS9_02130).

Further reactions
- 2-Dehydro-3-deoxy-6-phospho-D-gluconate <=> D-Glyceraldehyde 3-phosphate + Pyruvate (R05605, EC 4.1.2.14). Catalysed by 2-dehydro-3-deoxyphosphogluconate aldolase / (4S)-4-hydroxy-2-oxoglutarate aldolase: kdgA (KORDIASMS9_00361).
- D-Ribose 5-phosphate <=> 5-Phospho-alpha-D-ribose 1-diphosphate. ATP + D-Ribose 5-phosphate <=> AMP + 5-Phospho-alpha-D-ribose 1-diphosphate (R01049, EC 2.7.6.1). Catalysed by ribose-phosphate pyrophosphokinase: prs (KORDIASMS9_01609), prs2 (KORDIASMS9_00947).
- 2-Dehydro-3-deoxy-D-gluconate => 2-Dehydro-3-deoxy-6-phospho-D-gluconate. ATP + 2-Dehydro-3-deoxy-D-gluconate <=> ADP + 2-Dehydro-3-deoxy-6-phospho-D-gluconate (R01541, EC 2.7.1.45). Catalysed by 2-dehydro-3-deoxygluconokinase: kdgK (KORDIASMS9_00362).
- D-Glyceraldehyde 3-phosphate => 3-Phospho-D-glycerate. D-Glyceraldehyde 3-phosphate + NADP+ + H2O <=> 3-Phospho-D-glycerate + NADPH + H+ (R01058, EC 1.2.1.9). Catalysed by glyceraldehyde-3-phosphate dehydrogenase (NADP+): gapN (KORDIASMS9_00899).
- D-Fructose 1,6-bisphosphate => D-Fructose 6-phosphate. D-Fructose 1,6-bisphosphate + H2O <=> D-Fructose 6-phosphate + Orthophosphate (R00762, EC 3.1.3.11). Catalysed by fructose-1,6-bisphosphatase I: fbp (KORDIASMS9_00739).
- alpha-D-Glucose 6-phosphate <=> beta-D-Fructose 6-phosphate (R02740, EC 5.3.1.9). Catalysed by glucose-6-phosphate isomerase: pgi.
- D-Ribose <=> D-Ribose 5-phosphate. ATP + D-Ribose <=> ADP + D-Ribose 5-phosphate (R01051, EC 2.7.1.15). Catalysed by ribokinase: rbsK (KORDIASMS9_01856).
- alpha-D-Ribose 1-phosphate <=> D-Ribose 5-phosphate (R01057, EC 5.4.2.2). Catalysed by phosphoglucomutase: pgcA (KORDIASMS9_04083).
- 2-Deoxy-D-ribose 5-phosphate <=> D-Glyceraldehyde 3-phosphate. 2-Deoxy-D-ribose 5-phosphate <=> D-Glyceraldehyde 3-phosphate + Acetaldehyde (R01066, EC 4.1.2.4). Catalysed by deoxyribose-phosphate aldolase: deoC1 (KORDIASMS9_03264).
- Deoxyribose <=> 2-Deoxy-D-ribose 5-phosphate. 2-Deoxy-D-ribose 5-phosphate + ADP <=> Deoxyribose + ATP (R02750, EC 2.7.1.15). Catalysed by ribokinase: rbsK.

The pathway described above: Pentose phosphate pathway - Kordia sp. SMS9
KEGG pathway kos00030
Class: Metabolism > Carbohydrate metabolism

Modules complete in this genome
- PRPP biosynthesis, ribose-5P => PRPP (M00005)
- Pentose phosphate pathway, non-oxidative phase, fructose-6P => ribose-5P (M00007)
